A KEGG organism pathway
Organism: Tachysurus fulvidraco (yellow catfish) (Eukaryotes > Animals > Fishes > Siluriformes)
Genes are placed on KEGG's reference pathway by orthology. The organism may not use every step.

[Reactions]
  Succinate + Quinone => Fumarate + Hydroquinone. Quinone + Succinate <=> Hydroquinone + Fumarate (R02164, EC 1.3.5.1). Catalysed by succinate dehydrogenase (ubiquinone) flavoprotein subunit: sdha (113653851); succinate dehydrogenase (ubiquinone) cytochrome b560 subunit: sdhc (113662124); succinate dehydrogenase (ubiquinone) membrane anchor subunit: sdhdb (113660453).
  Ubiquinone + NADH + H+ => Ubiquinol + NAD+. Ubiquinone + NADH + H+ + 4 H+ <=> Ubiquinol + NAD+ + 4 H+ (R11945, EC 7.1.1.2). Catalysed by NADH dehydrogenase (ubiquinone) Fe-S protein 1: ndufs1 (113634415); NADH dehydrogenase (ubiquinone) Fe-S protein 2: ndufs2 (113657632); NADH dehydrogenase (ubiquinone) Fe-S protein 3: ndufs3 (113634246); NADH dehydrogenase (ubiquinone) Fe-S protein 7: ndufs7 (113657790); NADH dehydrogenase (ubiquinone) Fe-S protein 8: ndufs8a (113642354); NADH dehydrogenase (ubiquinone) flavoprotein 1: ndufv1 (113641280); NADH dehydrogenase (ubiquinone) flavoprotein 2: ndufv2 (113645243).
  Ubiquinone + Succinate <=> Ubiquinol + Fumarate (R13223, EC 1.3.5.1). Catalysed by succinate dehydrogenase (ubiquinone) flavoprotein subunit: sdha.

[Other genes on the map]
  uqcrfs1 (113652837): ubiquinol-cytochrome c reductase iron-sulfur subunit [K00411; EC 7.1.1.8]
  uqcrc1 (113643191): cytochrome b-c1 complex subunit 1, mitochondrial [K00414]
  uqcrc2b (113662700): cytochrome b-c1 complex subunit 2, mitochondrial [K00415]
  113650160: cytochrome b-c1 complex subunit 6, mitochondrial-like [K00416]
  uqcrb (113661377): ubiquinol-cytochrome c reductase subunit 7 [K00417]
  uqcrq (113635607): ubiquinol-cytochrome c reductase subunit 8 [K00418]
  uqcr10 (113646590): ubiquinol-cytochrome c reductase subunit 9 [K00419]
  uqcr11 (113645124): ubiquinol-cytochrome c reductase subunit 10 [K00420]
  ppa1b (113639962): inorganic pyrophosphatase [K01507; EC 3.6.1.1]
  ppa2 (113657103): inorganic pyrophosphatase [K01507; EC 3.6.1.1]
  ppa1a (113662658): inorganic pyrophosphatase [K01507; EC 3.6.1.1]
  113649694: H+/K+-exchanging ATPase subunit alpha [K01542; EC 7.2.2.19]
  113648878: H+/K+-exchanging ATPase subunit beta [K01543; EC 7.2.2.19]
  atp5pb (113656328): F-type H+-transporting ATPase subunit b [K02127]
  atp5mc1 (113638146): F-type H+-transporting ATPase subunit c [K02128]
  atp5mc3b (113651207): F-type H+-transporting ATPase subunit c [K02128]
  atp5mc3a (113654399): F-type H+-transporting ATPase subunit c [K02128]
  atp5meb (113656752): F-type H+-transporting ATPase subunit e [K02129]
  atp5mf (113643978): F-type H+-transporting ATPase subunit f [K02130]
  atp5pf (113648682): F-type H+-transporting ATPase subunit 6 [K02131]
  atp5f1a (113634364): F-type H+-transporting ATPase subunit alpha [K02132]
  atp5f1b (113657901): F-type H+-transporting ATPase subunit beta [K02133; EC 7.1.2.2]
  atp5f1d (113657673): F-type H+-transporting ATPase subunit delta [K02134]
  atp5f1e (113643183): F-type H+-transporting ATPase subunit epsilon [K02135]
  atp5f1c (113647279): F-type H+-transporting ATPase subunit gamma [K02136]
  atp5po (113639957): F-type H+-transporting ATPase subunit O [K02137]
  atp5pd (113639454): F-type H+-transporting ATPase subunit d [K02138]
  atp5mg (113655204): F-type H+-transporting ATPase subunit g [K02140]
  atp6v1h (113657432): V-type H+-transporting ATPase subunit H [K02144]
  atp6v1ab (113661674): V-type H+-transporting ATPase subunit A [K02145; EC 7.1.2.2]
  atp6v0d1 (113636819): V-type H+-transporting ATPase subunit d [K02146]
  atp6v1b2a (113640487): V-type H+-transporting ATPase subunit B [K02147]
  atp6v1b2b (113640864): V-type H+-transporting ATPase subunit B [K02147]
  atp6v1c1b (113634752): V-type H+-transporting ATPase subunit C [K02148]
  atp6v1c1a (113658467): V-type H+-transporting ATPase subunit C [K02148]
  atp6v1c2 (113659708): V-type H+-transporting ATPase subunit C [K02148]
  atp6v1d (113655691): V-type H+-transporting ATPase subunit D [K02149]
  atp6v1e1a (113636036): V-type H+-transporting ATPase subunit E [K02150]
  atp6v1e1b (113647423): V-type H+-transporting ATPase subunit E [K02150]
  atp6v1f (113645446): V-type H+-transporting ATPase subunit F [K02151]
  atp6v1g1 (113641821): V-type H+-transporting ATPase subunit G [K02152]
  atp6v0e2 (113640407): V-type H+-transporting ATPase subunit e [K02153]
  atp6v0e1 (113660237): V-type H+-transporting ATPase subunit e [K02153]
  atp6v0a1a (113641160): V-type H+-transporting ATPase subunit a [K02154]
  tcirg1b (113647767): V-type H+-transporting ATPase subunit a [K02154]
  atp6v0a2b (113657378): V-type H+-transporting ATPase subunit a [K02154]
  si:ch73-173p19.2 (113660091): V-type H+-transporting ATPase subunit a [K02154]
  atp6v0a2a (113661304): V-type H+-transporting ATPase subunit a [K02154]
  atp6v0a1b (113662444): V-type H+-transporting ATPase subunit a [K02154]
  atp6v0ca (113638125): V-type H+-transporting ATPase 16kDa proteolipid subunit [K02155]
  atp6v0cb (113649829): V-type H+-transporting ATPase 16kDa proteolipid subunit [K02155]
  cox10 (113651618): protoheme IX farnesyltransferase, mitochondrial [K02257; EC 2.5.1.141]
  cox11 (113638969): cytochrome c oxidase assembly protein COX11, mitochondrial [K02258]
  cox15 (113655462): cytochrome c oxidase assembly protein COX15 homolog [K02259; EC 1.17.99.9]
  113654425: cytochrome c oxidase copper chaperone [K02260]
  113658332: cytochrome c oxidase subunit 4 isoform 2, mitochondrial isoform X1 [K02263]
  cox4i1 (113662465): cytochrome c oxidase subunit 4 isoform 1, mitochondrial [K02263]
  113650741: cytochrome c oxidase subunit 5A, mitochondrial-like [K02264]
  113660088: cytochrome c oxidase subunit 5A, mitochondrial [K02264]
  zgc:86599 (113652996): cytochrome c oxidase subunit 5b [K02265]
  113638848: cytochrome c oxidase subunit 6A, mitochondrial [K02266]
  113642866: cytochrome c oxidase subunit 6B1 isoform X1 [K02267]
  113643101: cytochrome c oxidase subunit 6c [K02268]
  113662429: cytochrome c oxidase subunit 7b [K02271]
  113637575: cytochrome c oxidase subunit 7c [K02272]
  si:dkey-85n7.8 (113643348): cytochrome c oxidase subunit 8 [K02273]
  113648835: cytochrome c oxidase subunit 8 [K02273]
  113651907: cytochrome c oxidase subunit 8 [K02273]
  atp6v0b (113634510): V-type H+-transporting ATPase 21kDa proteolipid subunit [K03661]
  atp6ap1b (113641679): V-type H+-transporting ATPase S1 subunit [K03662]
  atp6ap1a (113650922): V-type H+-transporting ATPase S1 subunit [K03662]
  ndufs4 (113653311): NADH dehydrogenase (ubiquinone) Fe-S protein 4 [K03937]
  ndufs5 (113661450): NADH dehydrogenase (ubiquinone) Fe-S protein 5 [K03938]
  ndufs6 (113634660): NADH dehydrogenase (ubiquinone) Fe-S protein 6 [K03939]
  ndufa1 (113636086): NADH dehydrogenase (ubiquinone) 1 alpha subcomplex subunit 1 [K03945]
  ndufa2 (113657221): NADH dehydrogenase (ubiquinone) 1 alpha subcomplex subunit 2 [K03946]
  ndufa3 (113659054): NADH dehydrogenase (ubiquinone) 1 alpha subcomplex subunit 3 [K03947]
  coxfa4a (113639701): NADH dehydrogenase (ubiquinone) 1 alpha subcomplex subunit 4 [K03948]
  coxfa4b (113650597): NADH dehydrogenase (ubiquinone) 1 alpha subcomplex subunit 4 [K03948]
  ndufa4l2a (113658539): NADH dehydrogenase (ubiquinone) 1 alpha subcomplex subunit 4 [K03948]
  ndufa5 (113645885): NADH dehydrogenase (ubiquinone) 1 alpha subcomplex subunit 5 [K03949]
  ndufa6 (113661805): NADH dehydrogenase (ubiquinone) 1 alpha subcomplex subunit 6 [K03950]
  ndufa7 (113655943): NADH dehydrogenase (ubiquinone) 1 alpha subcomplex subunit 7 [K03951]
  ndufa8 (113640777): NADH dehydrogenase (ubiquinone) 1 alpha subcomplex subunit 8 [K03952]
  ndufa9a (113636001): NADH dehydrogenase (ubiquinone) 1 alpha subcomplex subunit 9 [K03953]
  ndufa10 (113646326): NADH dehydrogenase (ubiquinone) 1 alpha subcomplex subunit 10 [K03954]
  ndufab1a (113640344): NADH dehydrogenase (ubiquinone) 1 alpha/beta subcomplex 1, acyl-carrier protein [K03955]
  ndufab1b (113659186): NADH dehydrogenase (ubiquinone) 1 alpha/beta subcomplex 1, acyl-carrier protein [K03955]
  ndufa11 (113657693): NADH dehydrogenase (ubiquinone) 1 alpha subcomplex subunit 11 [K03956]
  113655606: NADH dehydrogenase (ubiquinone) 1 beta subcomplex subunit 1 [K03957]
  ndufb2 (113651869): NADH dehydrogenase (ubiquinone) 1 beta subcomplex subunit 2 [K03958]
  ndufb3 (113653102): NADH dehydrogenase (ubiquinone) 1 beta subcomplex subunit 3 [K03959]
  ndufb4 (125140252): NADH dehydrogenase (ubiquinone) 1 beta subcomplex subunit 4 [K03960]
  ndufb5 (113642990): NADH dehydrogenase (ubiquinone) 1 beta subcomplex subunit 5 [K03961]
  ndufb6 (113646495): NADH dehydrogenase (ubiquinone) 1 beta subcomplex subunit 6 [K03962]
  ndufb7 (113636372): NADH dehydrogenase (ubiquinone) 1 beta subcomplex subunit 7 [K03963]
  ndufb9 (113653700): NADH dehydrogenase (ubiquinone) 1 beta subcomplex subunit 9 [K03965]
  ndufb10 (113639657): NADH dehydrogenase (ubiquinone) 1 beta subcomplex subunit 10 [K03966]
  ndufc1 (113645988): NADH dehydrogenase (ubiquinone) 1 subunit C1 [K03967]
  ndufc2 (113641845): NADH dehydrogenase (ubiquinone) 1 subunit C2 [K03968]
  113651163: cytochrome c [K08738]
  ndufb11 (113656909): NADH dehydrogenase (ubiquinone) 1 beta subcomplex subunit 11 [K11351]
  ndufa12 (113647234): NADH dehydrogenase (ubiquinone) 1 alpha subcomplex subunit 12 [K11352]
  ndufa13 (113645200): NADH dehydrogenase (ubiquinone) 1 alpha subcomplex subunit 13 [K11353]
  113634029: phospholysine phosphohistidine inorganic pyrophosphate phosphatase [K11725; EC 3.6.1.1, 3.1.3.-]

Name of this pathway: Oxidative phosphorylation - Tachysurus fulvidraco (yellow catfish)
KEGG pathway tfd00190
Class: Metabolism > Energy metabolism

[Modules complete in this genome]
  NADH dehydrogenase (ubiquinone) Fe-S protein/flavoprotein complex, mitochondria (M00143)
  NADH dehydrogenase (ubiquinone) 1 alpha subcomplex (M00146)
  V-type ATPase, eukaryotes (M00160)
